Organism: Dioscorea rotundata
Source: DrotundataCyc enzyme list, placed on PMN pathways by enzyme name (computationally predicted pathway/genome database)

Steps:
1. an sn-glycerol 3-phosphate + H2O => an alcohol + sn-glycerol 3-phosphate + H+ (EC 3.1.4.46)
   enzyme: glycerophosphoryl diester phosphodiesterase, encoded by DRNTG_31662, DRNTG_08939, DRNTG_31992, DRNTG_15692, DRNTG_01578, DRNTG_17950, DRNTG_20571, DRNTG_20717, DRNTG_07140, DRNTG_22278, DRNTG_28890
2. an electron-transfer quinone + sn-glycerol 3-phosphate [in] => an electron-transfer quinol + glycerone phosphate [in] (EC 1.1.5.3; location: inner membrane (sensu Gram-negative Bacteria))
   no enzyme is linked to this step in the database

Genes (11): DRNTG_31662, DRNTG_08939, DRNTG_31992, DRNTG_15692, DRNTG_01578, DRNTG_17950, DRNTG_20571, DRNTG_20717, DRNTG_07140, DRNTG_22278, DRNTG_28890

Pathway name: glycerophosphodiester degradation

Identifier: PWY-6952
Pathway class: Glycerol Degradation
Linked pathways: glycerone phosphate -> glycolysis I (from glucose 6-phosphate)
Evidence in the reference record: experimental

Summary (from the reference record of this pathway):
Escherichia coli K12 possesses two systems the salvage of glycerophosphoryl diesters, the Glp system and the Ugp system.

In the Glp system, the glpQ gene encodes a periplasmic glycerophosphoryl diester phosphodiesterase (periplasmic GDP) which hydrolyzes deacylated phospholipids to an alcohol and sn-glycerol 3-phosphate. The latter is then transported into the cell by the GlpT transporter. Periplasmic GDP is specific for the glycerophospho- moiety of the substrate, while the alcohol can be any one of several alcohols. This provides the cell with the capability of channeling a wide variety of glycerophosphodiesters into the glpQT-encoded dissimilatory system.

In the Ugp system the diesters are hydrolyzed during transport at the cytoplasmic side of the inner membrane to sn-glycerol 3-phosphate and an alcohol by a cytoplasmic GDP, an enzyme encoded by the ugpQ gene. The Ugp system is induced when the cells are starved for inorganic phospate, which is generates phosphate by the system [PMID 1851953].

In Escherichia coli sn-glycerol 3-phosphate can be further metabolized to glycerone phosphate by either of two membrane-bound enzymes, depending on the growth conditions. The presumed role of this process is the salvage of glycerol and glycerol phosphates generated by the breakdown of phospholipids and triacylglycerol. Under aerobic conditions, a homodimeric aerobic glycerol-3-P dehydrogenase (encoded by the glpD gene) is produced, which can accept either oxygen or nitrate as the electron acceptor [PMID 340460]. Under anaerobic conditions, a different glycerol-3-P dehydrogenase is preferentially expressed. This tri-heteromeric protein complex, which is encoded by the glpACB operon, channels the electrons from sn-glycerol 3-phosphate to either fumarate or nitrate [PMID 3286606].
